# Cell cycle organisation > DNA replication > initiation > CDC45-recruitment factor (MCM10)

Organism: Oryza sativa Kitaake
Source: MapMan bin assignment (PLAZA 5.0)

Genes assigned to this bin (1):
- OsKitaake09g180700

Identifier: 13.2.2.3
Parent bin: Cell cycle organisation > DNA replication > initiation
